PpGpp biosynthesis in Lacticaseibacillus rhamnosus GG

Class: Purine metabolism. Proteins placed by automatic annotation (unreviewed entries).

Sub-pathway: ppGpp from GTP
Step 1 of 2: GTP diphosphokinase (EC 2.7.6.5). Genes: LRHM_1506 (A0A7S7JHB1)
  GTP + ATP = guanosine 3'-diphosphate 5'-triphosphate + AMP [RHEA:22088]

Not placed at a step:
Other members. Genes: LRHM_0823 (A0A7S7FN16)
